MapMan bin: Chromatin organisation > DNA methylation > RNA-independent DNA methylation > ASI1-AIPP1-EDM2 chromatin silencing regulator complex > component EDM2
Species: Zea mays
Database: MapMan bin assignment (PLAZA 5.0)
Identifier: 12.5.2.5.3
Parent bin: Chromatin organisation > DNA methylation > RNA-independent DNA methylation > ASI1-AIPP1-EDM2 chromatin silencing regulator complex

Genes assigned to this bin (2):
- LOC103654479 (Protein ENHANCED DOWNY MILDEW 2)
- LOC103647182 (protein ENHANCED DOWNY MILDEW 2)
